GMP biosynthesis in Arachis hypogaea

Class: Purine metabolism. Proteins placed by automatic annotation (unreviewed entries).

Sub-pathway: GMP from XMP (L-Gln route)
Step 1 of 1: GMP synthase (glutamine-hydrolyzing) (EC 6.3.5.2). Genes: Ahy_B03g064138 (A0A444ZZ58), Ahy_A03g012599 (A0A445DTQ8)
  XMP + L-glutamine + ATP + H2O = GMP + L-glutamate + AMP + diphosphate + 2 H(+) [RHEA:11680]
